# Valine, leucine and isoleucine degradation - Halobacteriovorax sp. BALOs_7
KEGG pathway hax00280
Organism: Halobacteriovorax sp. BALOs_7 (Prokaryotes > Bacteria > Bdellovibrionota > Halobacteriovorax)
The steps and any description are KEGG's general ones. This genome's genes are matched to them by orthology.
Class: Metabolism > Amino acid metabolism

[Leucine degradation, leucine => acetoacetate + acetyl-CoA (module M00036, partly present)]
Step 1: L-Leucine <=> 4-Methyl-2-oxopentanoate. L-Leucine + 2-Oxoglutarate <=> 4-Methyl-2-oxopentanoate + L-Glutamate (R01090, EC 2.6.1.42). Catalysed by branched-chain amino acid aminotransferase: BALOs_1109, BALOs_1151.
Step 2: 4-Methyl-2-oxopentanoate + Enzyme N6-(lipoyl)lysine => [Dihydrolipoyllysine-residue (2-methylpropanoyl)transferase] S-(3-methylbutanoyl)dihydrolipoyllysine. 4-Methyl-2-oxopentanoate + Thiamin diphosphate <=> 3-Methyl-1-hydroxybutyl-ThPP + CO2 (R07601, EC 1.2.4.4). Catalysed by 2-oxoisovalerate dehydrogenase E1 component: BALOs_1245, BALOs_2821. Then: 3-Methyl-1-hydroxybutyl-ThPP + Enzyme N6-(lipoyl)lysine <=> [Dihydrolipoyllysine-residue (2-methylpropanoyl)transferase] S-(3-methylbutanoyl)dihydrolipoyllysine + Thiamin diphosphate (R07602, EC 1.2.4.4). Catalysed by 2-oxoisovalerate dehydrogenase E1 component: BALOs_1245, BALOs_2821.
Step 3: [Dihydrolipoyllysine-residue (2-methylpropanoyl)transferase] S-(3-methylbutanoyl)dihydrolipoyllysine => 3-Methylbutanoyl-CoA + Enzyme N6-(dihydrolipoyl)lysine. Reaction R04097. No gene is listed for this step.
Step 4: Enzyme N6-(dihydrolipoyl)lysine => Enzyme N6-(lipoyl)lysine. Enzyme N6-(dihydrolipoyl)lysine + NAD+ <=> Enzyme N6-(lipoyl)lysine + NADH + H+ (R07618, EC 1.8.1.4). Catalysed by dihydrolipoyl dehydrogenase: BALOs_2516, BALOs_1912.
Step 5: From the product of step 3: 3-Methylbutanoyl-CoA => 3-Methylcrotonyl-CoA. 3-Methylbutanoyl-CoA + FAD <=> 3-Methylcrotonyl-CoA + FADH2 (R04095, EC 1.3.8.4, 1.3.8.7). Catalysed by acyl-CoA dehydrogenase: BALOs_2997; isovaleryl-CoA dehydrogenase: BALOs_2484.
Step 6: 3-Methylcrotonyl-CoA => 3-Methylglutaconyl-CoA. ATP + 3-Methylcrotonyl-CoA + HCO3- <=> ADP + Orthophosphate + 3-Methylglutaconyl-CoA (R04138, EC 6.4.1.4). Catalysed by 3-methylcrotonyl-CoA carboxylase alpha subunit: BALOs_1947; 3-methylcrotonyl-CoA carboxylase beta subunit: BALOs_1949.
Step 7: 3-Methylglutaconyl-CoA <=> (S)-3-Hydroxy-3-methylglutaryl-CoA. (S)-3-Hydroxy-3-methylglutaryl-CoA <=> 3-Methylglutaconyl-CoA + H2O (R02085, EC 4.2.1.18). Catalysed by methylglutaconyl-CoA hydratase: liuC (BALOs_1948).
Step 8: (S)-3-Hydroxy-3-methylglutaryl-CoA => Acetoacetate. (S)-3-Hydroxy-3-methylglutaryl-CoA <=> Acetyl-CoA + Acetoacetate (R01360, EC 4.1.3.4). Catalysed by hydroxymethylglutaryl-CoA lyase: BALOs_1946.

[Propanoyl-CoA metabolism, propanoyl-CoA => succinyl-CoA (module M00741, partly present)]
Step 1: Propanoyl-CoA => (S)-Methylmalonyl-CoA. ATP + Propanoyl-CoA + HCO3- <=> ADP + Orthophosphate + (S)-Methylmalonyl-CoA (R01859, EC 6.4.1.3). Catalysed by propionyl-CoA carboxylase beta subunit: BALOs_2878.
Step 2: (S)-Methylmalonyl-CoA <=> (R)-Methylmalonyl-CoA. (R)-Methylmalonyl-CoA <=> (S)-Methylmalonyl-CoA (R02765, EC 5.1.99.1). Catalysed by methylmalonyl-CoA/ethylmalonyl-CoA epimerase: BALOs_1888.
Step 3: (R)-Methylmalonyl-CoA <=> Succinyl-CoA (R00833, EC 5.4.99.2). Catalysed by methylmalonyl-CoA mutase: BALOs_2871.

[Further reactions]
L-Leucine <=> 4-Methyl-2-oxopentanoate. L-Leucine + H2O + NAD+ <=> 4-Methyl-2-oxopentanoate + Ammonia + NADH + H+ (R01088, EC 1.4.1.9). Catalysed by leucine dehydrogenase: BALOs_2823.
3-Methyl-2-oxobutanoic acid + Thiamin diphosphate => 2-Methyl-1-hydroxypropyl-ThPP. 3-Methyl-2-oxobutanoic acid + Thiamin diphosphate <=> 2-Methyl-1-hydroxypropyl-ThPP + CO2 (R07599, EC 1.2.4.4). Catalysed by 2-oxoisovalerate dehydrogenase E1 component: BALOs_1245, BALOs_2821.
2-Methyl-1-hydroxypropyl-ThPP + Enzyme N6-(lipoyl)lysine <=> [Dihydrolipoyllysine-residue (2-methylpropanoyl)transferase] S-(2-methylpropanoyl)dihydrolipoyllysine + Thiamin diphosphate (R07600, EC 1.2.4.4). Catalysed by 2-oxoisovalerate dehydrogenase E1 component: BALOs_1245, BALOs_2821.
(S)-3-Methyl-2-oxopentanoic acid + Thiamin diphosphate => 2-Methyl-1-hydroxybutyl-ThPP. (S)-3-Methyl-2-oxopentanoic acid + Thiamin diphosphate <=> 2-Methyl-1-hydroxybutyl-ThPP + CO2 (R07603, EC 1.2.4.4). Catalysed by 2-oxoisovalerate dehydrogenase E1 component: BALOs_1245, BALOs_2821.
Enzyme N6-(lipoyl)lysine + 2-Methyl-1-hydroxybutyl-ThPP => [Dihydrolipoyllysine-residue (2-methylpropanoyl)transferase] S-(2-methylbutanoyl)dihydrolipoyllysine + Thiamin diphosphate. 2-Methyl-1-hydroxybutyl-ThPP + Enzyme N6-(lipoyl)lysine <=> [Dihydrolipoyllysine-residue (2-methylpropanoyl)transferase] S-(2-methylbutanoyl)dihydrolipoyllysine + Thiamin diphosphate (R07604, EC 1.2.4.4). Catalysed by 2-oxoisovalerate dehydrogenase E1 component: BALOs_1245, BALOs_2821.
(S)-2-Methylbutanoyl-CoA => 2-Methylbut-2-enoyl-CoA. (S)-2-Methylbutanoyl-CoA + Acceptor <=> 2-Methylbut-2-enoyl-CoA + Reduced acceptor (R03172, EC 1.3.8.1, 1.3.8.7). Catalysed by butyryl-CoA dehydrogenase: BALOs_0501; acyl-CoA dehydrogenase: BALOs_2997.
2-Methylbut-2-enoyl-CoA => (2S,3S)-3-Hydroxy-2-methylbutanoyl-CoA. (2S,3S)-3-Hydroxy-2-methylbutanoyl-CoA <=> 2-Methylbut-2-enoyl-CoA + H2O (R04204, EC 4.2.1.17). Catalysed by enoyl-CoA hydratase: paaF (BALOs_1958); 3-hydroxyacyl-CoA dehydrogenase / enoyl-CoA hydratase / 3-hydroxybutyryl-CoA epimerase: fadJ (BALOs_1617).
(2S,3S)-3-Hydroxy-2-methylbutanoyl-CoA <=> 2-Methylacetoacetyl-CoA. (2S,3S)-3-Hydroxy-2-methylbutanoyl-CoA + NAD+ <=> 2-Methylacetoacetyl-CoA + NADH + H+ (R04203, EC 1.1.1.35). Catalysed by 3-hydroxyacyl-CoA dehydrogenase / enoyl-CoA hydratase / 3-hydroxybutyryl-CoA epimerase: fadJ.
Acetyl-CoA <=> Acetoacetyl-CoA. 2 Acetyl-CoA <=> CoA + Acetoacetyl-CoA (R00238, EC 2.3.1.9). Catalysed by acetyl-CoA C-acetyltransferase: BALOs_1618, BALOs_1836, BALOs_2564.
2-Methylpropanoyl-CoA => 2-Methylprop-2-enoyl-CoA. 2-Methylpropanoyl-CoA + Acceptor <=> 2-Methylprop-2-enoyl-CoA + Reduced acceptor (R02661, EC 1.3.8.1, 1.3.8.7). Catalysed by butyryl-CoA dehydrogenase: BALOs_0501; acyl-CoA dehydrogenase: BALOs_2997.
2-Methylprop-2-enoyl-CoA => (S)-3-Hydroxyisobutyryl-CoA. 2-Methylprop-2-enoyl-CoA + H2O <=> (S)-3-Hydroxyisobutyryl-CoA (R04224, EC 4.2.1.17). Catalysed by enoyl-CoA hydratase: paaF; 3-hydroxyacyl-CoA dehydrogenase / enoyl-CoA hydratase / 3-hydroxybutyryl-CoA epimerase: fadJ.
(S)-Methylmalonate semialdehyde => Methylmalonate. (S)-Methylmalonate semialdehyde + NAD+ + H2O <=> Methylmalonate + NADH + H+ (R03869, EC 1.2.1.3). Catalysed by aldehyde dehydrogenase (NAD+): BALOs_0202, BALOs_1964.
3-Methylcrotonyl-CoA <=> 3-Hydroxyisovaleryl-CoA. 3-Hydroxyisovaleryl-CoA <=> 3-Methylcrotonyl-CoA + H2O (R04137, EC 4.2.1.17). Catalysed by enoyl-CoA hydratase: paaF; 3-hydroxyacyl-CoA dehydrogenase / enoyl-CoA hydratase / 3-hydroxybutyryl-CoA epimerase: fadJ.
Acetoacetate <=> Acetoacetyl-CoA. Succinyl-CoA + Acetoacetate <=> Succinate + Acetoacetyl-CoA (R00410, EC 2.8.3.5). Catalysed by 3-oxoacid CoA-transferase subunit A: BALOs_1304; 3-oxoacid CoA-transferase subunit B: BALOs_1303.
Acetoacetate => Acetoacetyl-CoA. ATP + Acetoacetate + CoA <=> AMP + Diphosphate + Acetoacetyl-CoA (R01357, EC 6.2.1.16). Catalysed by acetoacetyl-CoA synthetase: BALOs_1938.
L-Valine <=> 3-Methyl-2-oxobutanoic acid. L-Valine + 2-Oxoglutarate <=> 3-Methyl-2-oxobutanoic acid + L-Glutamate (R01214, EC 2.6.1.42). Catalysed by branched-chain amino acid aminotransferase: BALOs_1109, BALOs_1151.
L-Valine <=> 3-Methyl-2-oxobutanoic acid. L-Valine + H2O + NAD+ <=> 3-Methyl-2-oxobutanoic acid + Ammonia + NADH + H+ (R01434, EC 1.4.1.9). Catalysed by leucine dehydrogenase: BALOs_2823.
L-Isoleucine <=> (S)-3-Methyl-2-oxopentanoic acid. L-Isoleucine + 2-Oxoglutarate <=> (S)-3-Methyl-2-oxopentanoic acid + L-Glutamate (R02199, EC 2.6.1.42). Catalysed by branched-chain amino acid aminotransferase: BALOs_1109, BALOs_1151.
L-3-Aminoisobutanoate <=> (S)-Methylmalonate semialdehyde. L-3-Aminoisobutanoate + 2-Oxoglutarate <=> (S)-Methylmalonate semialdehyde + L-Glutamate (R04188, EC 2.6.1.22). Catalysed by 4-aminobutyrate aminotransferase / (S)-3-amino-2-methylpropionate transaminase / 5-aminovalerate transaminase: gabT (BALOs_2965).
